Purine biosynthesis in Thauera MZ1T

Genome GCF_000021765.1 (Betaproteobacteria); 16 of 20 orthologous groups present.

- PurF, Glutamine phosphoribosylpyrophosphate amidotransferase (COG0034; EC 2.4.2.14): TMZ1T_RS14615 (WP_004322209.1, 511 aa)
  5-phospho-beta-D-ribosylamine + L-glutamate + diphosphate = 5-phospho-alpha-D-ribose 1-diphosphate + L-glutamine + H2O
- PurD, Phosphoribosylamine-glycine ligase (COG0151; EC 6.3.4.13): TMZ1T_RS07095 (WP_004308702.1, 426 aa)
  5-phospho-beta-D-ribosylamine + glycine + ATP = N(1)-(5-phospho-beta-D-ribosyl)glycinamide + ADP + phosphate + H(+)
- PurN, Folate-dependent phosphoribosylglycinamide formyltransferase (COG0299; EC 2.1.2.2): TMZ1T_RS09030 (WP_004329949.1, 218 aa)
  N(1)-(5-phospho-beta-D-ribosyl)glycinamide + (6R)-10-formyltetrahydrofolate = N(2)-formyl-N(1)-(5-phospho-beta-D-ribosyl)glycinamide + (6S)-5,6,7,8-tetrahydrofolate + H(+)
- PurU, Formyltetrahydrofolate hydrolase (COG0788; EC 3.5.1.10): TMZ1T_RS02830 (WP_004321158.1, 291 aa)
  (6R)-10-formyltetrahydrofolate + H2O = (6S)-5,6,7,8-tetrahydrofolate + formate + H(+)
- PurL1, Phosphoribosylformylglycinamidine (FGAM) synthase, synthetase domain (COG0046; EC 6.3.5.3): TMZ1T_RS15390 (WP_012585865.1, 1311 aa)
  N(2)-formyl-N(1)-(5-phospho-beta-D-ribosyl)glycinamide + L-glutamine + ATP + H2O = 2-formamido-N(1)-(5-O-phospho-beta-D-ribosyl)acetamidine + L-glutamate + ADP + phosphate + H(+)
- PurL2, Phosphoribosylformylglycinamidine (FGAM) synthase, glutamine amidotransferase domain (COG0047; EC 6.3.5.3): TMZ1T_RS15390 (WP_012585865.1, 1311 aa)
  N(2)-formyl-N(1)-(5-phospho-beta-D-ribosyl)glycinamide + L-glutamine + ATP + H2O = 2-formamido-N(1)-(5-O-phospho-beta-D-ribosyl)acetamidine + L-glutamate + ADP + phosphate + H(+)
- PurM, Phosphoribosylaminoimidazole (AIR) synthetase (COG0150; EC 6.3.3.1): TMZ1T_RS13155 (WP_004322816.1, 355 aa)
  2-formamido-N(1)-(5-O-phospho-beta-D-ribosyl)acetamidine + ATP = 5-amino-1-(5-phospho-beta-D-ribosyl)imidazole + ADP + phosphate + H(+)
- PurK, Phosphoribosylaminoimidazole carboxylase (NCAIR synthetase) (COG0026; EC 6.3.4.18): TMZ1T_RS15315 (WP_004298181.1, 388 aa)
  5-amino-1-(5-phospho-beta-D-ribosyl)imidazole + hydrogencarbonate + ATP = 5-carboxyamino-1-(5-phospho-D-ribosyl)imidazole + ADP + phosphate + 2 H(+)
- PurE, Phosphoribosylcarboxyaminoimidazole (NCAIR) mutase (COG0041; EC 5.4.99.18): TMZ1T_RS15320 (WP_004298182.1, 163 aa)
  5-carboxyamino-1-(5-phospho-D-ribosyl)imidazole + H(+) = 5-amino-1-(5-phospho-D-ribosyl)imidazole-4-carboxylate
- PurC, Phosphoribosylaminoimidazole-succinocarboxamide (SAICAR) synthase (COG0152; EC 6.3.2.6): TMZ1T_RS07300 (WP_004299836.1, 311 aa)
  5-amino-1-(5-phospho-D-ribosyl)imidazole-4-carboxylate + L-aspartate + ATP = (2S)-2-[5-amino-1-(5-phospho-beta-D-ribosyl)imidazole-4-carboxamido]succinate + ADP + phosphate + 2 H(+)
- PurB, Adenylosuccinate lyase (COG0015; EC 4.3.2.2): TMZ1T_RS16495 (WP_004306292.1, 458 aa)
  (1) N(6)-(1,2-dicarboxyethyl)-AMP = fumarate + AMP. (2) (2S)-2-[5-amino-1-(5-phospho-beta-D-ribosyl)imidazole-4-carboxamido]succinate = 5-amino-1-(5-phospho-beta-D-ribosyl)imidazole-4-carboxamide + fumarate
- PurH, Phosphoribosylaminoimidazolecarboxamide formyltransferase (AICAR transformylase) (COG0138; EC 2.1.2.3): TMZ1T_RS07100 (WP_004308704.1, 529 aa)
  (6R)-10-formyltetrahydrofolate + 5-amino-1-(5-phospho-beta-D-ribosyl)imidazole-4-carboxamide = 5-formamido-1-(5-phospho-D-ribosyl)imidazole-4-carboxamide + (6S)-5,6,7,8-tetrahydrofolate
- PurA, Adenylosuccinate synthase (COG0104; EC 6.3.4.4): TMZ1T_RS16325 (WP_004322299.1, 436 aa)
  IMP + L-aspartate + GTP = N(6)-(1,2-dicarboxyethyl)-AMP + GDP + phosphate + 2 H(+)
- GuaB, IMP dehydrogenase/GMP reductase (COG0516; EC 1.1.1.205): TMZ1T_RS12510 (WP_004301732.1, 487 aa)
  IMP + NAD(+) + H2O = XMP + NADH + H(+)
- GuaA1, GMP synthase, glutamine amidotransferase domain (COG0518; EC 6.3.5.2): TMZ1T_RS00355 (WP_004302859.1, 234 aa), TMZ1T_RS04815 (WP_012584767.1, 239 aa), TMZ1T_RS12505 (WP_004301733.1, 521 aa)
  XMP + L-glutamine + ATP + H2O = GMP + L-glutamate + AMP + diphosphate + 2 H(+)
- GuaA2, GMP synthase, PP-ATPase domain/subunit (COG0519; EC 6.3.5.2): TMZ1T_RS12505 (WP_004301733.1, 521 aa)
  XMP + L-glutamine + ATP + H2O = GMP + L-glutamate + AMP + diphosphate + 2 H(+)
Not found in this genome: PurT (COG0027), PurS (COG1828), PurP (COG1759), PurO (COG3363)
